Organism: Zostera marina
Source: MapMan bin assignment (PLAZA 5.0)

Subgroup 1 (1):
Zosma02g00090

Subgroup 2 (1):
Zosma04g15710

Subgroup 3 (2):
Zosma03g19720, Zosma07g00530

MapMan bin: DNA damage response > base excision repair (BER) > apurinic/apyrimidinic (AP) endonuclease activities
Identifier: 14.5.10
Parent bin: DNA damage response > base excision repair (BER)
Child terms with annotated genes: DNA damage response > base excision repair (BER) > apurinic/apyrimidinic (AP) endonuclease activities > AP-endonuclease (APE1) (1); DNA damage response > base excision repair (BER) > apurinic/apyrimidinic (AP) endonuclease activities > AP-endonuclease (APE2) (1); DNA damage response > base excision repair (BER) > apurinic/apyrimidinic (AP) endonuclease activities > AP-endonuclease (ARP) (2)
